L-phenylalanine biosynthesis in Acinetobacter lanii

Class: Amino-acid biosynthesis. Proteins placed by automatic annotation (unreviewed entries).

Sub-pathway: phenylpyruvate from prephenate
Step 1 of 1: prephenate dehydratase (EC 4.2.1.51); chorismate mutase (EC 5.4.99.5). Genes: pheA (G8D99_10455, A0A6G8S5M1)
  prephenate + H(+) = 3-phenylpyruvate + CO2 + H2O [RHEA:21648]
  chorismate = prephenate [RHEA:13897]
